Organism: Pisum sativum
Source: MapMan bin assignment (PLAZA 5.0)

Genes assigned to this bin (2):
- Psat3g042640
- Psat6g083160

MapMan bin: Protein biosynthesis > aminoacyl-tRNA synthetase activities > histidine-tRNA ligase
Identifier: 17.2.10
Parent bin: Protein biosynthesis > aminoacyl-tRNA synthetase activities
